# Degradation of flavonoids - Tolumonas auensis
KEGG pathway tau00946
Organism: Tolumonas auensis (Prokaryotes > Bacteria > other Gammaproteobacteria > Tolumonas)
Genes are placed on KEGG's reference pathway by orthology. The organism may not use every step.
Class: Metabolism > Biosynthesis of other secondary metabolites

Reactions
Daidzin => Daidzein. Daidzin + H2O <=> Daidzein + beta-D-Glucose (R13051, EC 3.2.1.21). Catalysed by beta-glucosidase: Tola_1517, Tola_1809.
Genistin => Genistein. Genistin + H2O <=> Genistein + beta-D-Glucose (R13052, EC 3.2.1.21). Catalysed by beta-glucosidase: Tola_1517, Tola_1809.
Rutin => Isoquercitrin. Rutin + H2O <=> Isoquercitrin + beta-L-Rhamnose (R13063, EC 3.2.1.40). Catalysed by alpha-L-rhamnosidase: Tola_1037.
Isoquercitrin => Quercetin. Isoquercitrin + H2O <=> Quercetin + beta-D-Glucose (R13065, EC 3.2.1.21). Catalysed by beta-glucosidase: Tola_1517, Tola_1809.
Naringin => Naringenin 7-O-beta-D-glucoside. Naringin + H2O <=> Naringenin 7-O-beta-D-glucoside + beta-L-Rhamnose (R13064, EC 3.2.1.40). Catalysed by alpha-L-rhamnosidase: Tola_1037.
Naringenin 7-O-beta-D-glucoside => Naringenin. Naringenin 7-O-beta-D-glucoside + H2O <=> Naringenin + beta-D-Glucose (R13081, EC 3.2.1.21). Catalysed by beta-glucosidase: Tola_1517, Tola_1809.
